Pathway: Glycolysis / Gluconeogenesis - Plasmodium reichenowi
KEGG pathway prei00010
Organism: Plasmodium reichenowi (Eukaryotes > Protists > Alveolates > Apicomplexans)
The steps and any description are KEGG's general ones. This genome's genes are matched to them by orthology.
Class: Metabolism > Carbohydrate metabolism

Pyruvate oxidation, pyruvate => acetyl-CoA (module M00307, complete in this genome):
1. Pyruvate + Thiamin diphosphate => 2-(alpha-Hydroxyethyl)thiamine diphosphate. Pyruvate + Thiamin diphosphate <=> 2-(alpha-Hydroxyethyl)thiamine diphosphate + CO2 (R00014, EC 1.2.4.1). Catalysed by pyruvate dehydrogenase E1 component subunit alpha: PRSY57_1122900; pyruvate dehydrogenase E1 component subunit beta: PRSY57_1445700.
2. 2-(alpha-Hydroxyethyl)thiamine diphosphate + Enzyme N6-(lipoyl)lysine <=> [Dihydrolipoyllysine-residue acetyltransferase] S-acetyldihydrolipoyllysine + Thiamin diphosphate (R03270, EC 1.2.4.1). Catalysed by pyruvate dehydrogenase E1 component subunit alpha: PRSY57_1122900; pyruvate dehydrogenase E1 component subunit beta: PRSY57_1445700.
3. [Dihydrolipoyllysine-residue acetyltransferase] S-acetyldihydrolipoyllysine <=> Acetyl-CoA + Enzyme N6-(dihydrolipoyl)lysine. Acetyl-CoA + Enzyme N6-(dihydrolipoyl)lysine <=> CoA + [Dihydrolipoyllysine-residue acetyltransferase] S-acetyldihydrolipoyllysine (R02569, EC 2.3.1.12). Catalysed by pyruvate dehydrogenase E2 component (dihydrolipoyllysine-residue acetyltransferase): PRSY57_1020200.
Alternative to steps 1-3: Pyruvate => Acetyl-CoA. Pyruvate + CoA + NAD+ <=> Acetyl-CoA + CO2 + NADH + H+ (R00209, EC 1.2.1.104). Catalysed by pyruvate dehydrogenase E1 component subunit alpha: PRSY57_1122900; pyruvate dehydrogenase E1 component subunit beta: PRSY57_1445700; dihydrolipoyl dehydrogenase: PRSY57_0815200, PRSY57_1231500; pyruvate dehydrogenase E2 component (dihydrolipoyllysine-residue acetyltransferase): PRSY57_1020200.
4. Enzyme N6-(dihydrolipoyl)lysine <=> Enzyme N6-(lipoyl)lysine. Enzyme N6-(dihydrolipoyl)lysine + NAD+ <=> Enzyme N6-(lipoyl)lysine + NADH + H+ (R07618, EC 1.8.1.4). Catalysed by dihydrolipoyl dehydrogenase: PRSY57_0815200, PRSY57_1231500.

Glycolysis (Embden-Meyerhof pathway), glucose => pyruvate (module M00001, partly present):
1. alpha-D-Glucose => alpha-D-Glucose 6-phosphate. ATP + alpha-D-Glucose <=> ADP + alpha-D-Glucose 6-phosphate (R01786, EC 2.7.1.1). Catalysed by hexokinase: PRSY57_0622400.
2. alpha-D-Glucose 6-phosphate <=> D-Fructose 6-phosphate (R13199, EC 5.3.1.9). Catalysed by glucose-6-phosphate isomerase: PRSY57_1435300.
3. D-Fructose 6-phosphate => D-Fructose 1,6-bisphosphate. ATP + D-Fructose 6-phosphate <=> ADP + D-Fructose 1,6-bisphosphate (R00756, EC 2.7.1.11). Catalysed by 6-phosphofructokinase: PRSY57_0913400.
4. D-Fructose 1,6-bisphosphate <=> Glycerone phosphate + D-Glyceraldehyde 3-phosphate (R01068, EC 4.1.2.13). Catalysed by fructose-bisphosphate aldolase, class I: PRSY57_1444100.
5. Glycerone phosphate <=> D-Glyceraldehyde 3-phosphate. D-Glyceraldehyde 3-phosphate <=> Glycerone phosphate (R01015, EC 5.3.1.1). Catalysed by triosephosphate isomerase (TIM): PRSY57_0318100, PRSY57_1439200.
6. D-Glyceraldehyde 3-phosphate <=> 3-Phospho-D-glyceroyl phosphate. Reaction R01061 or R01063. No gene is listed for this step.
7. 3-Phospho-D-glyceroyl phosphate <=> 3-Phospho-D-glycerate. ATP + 3-Phospho-D-glycerate <=> ADP + 3-Phospho-D-glyceroyl phosphate (R01512, EC 2.7.2.3). Catalysed by phosphoglycerate kinase: PRSY57_0920500.
8. 3-Phospho-D-glycerate <=> 2-Phospho-D-glycerate. 2-Phospho-D-glycerate <=> 3-Phospho-D-glycerate (R01518, EC 5.4.2.11). Catalysed by 2,3-bisphosphoglycerate-dependent phosphoglycerate mutase: PRSY57_1118500.
9. 2-Phospho-D-glycerate <=> Phosphoenolpyruvate. 2-Phospho-D-glycerate <=> Phosphoenolpyruvate + H2O (R00658, EC 4.2.1.11). Catalysed by enolase 1/2/3: PRSY57_1015300.
10. Phosphoenolpyruvate => Pyruvate. ATP + Pyruvate <=> ADP + Phosphoenolpyruvate (R00200, EC 2.7.1.40). Catalysed by pyruvate kinase: PRSY57_1036200, PRSY57_0625200.

Further reactions:
Oxaloacetate => Phosphoenolpyruvate. ATP + Oxaloacetate <=> ADP + Phosphoenolpyruvate + CO2 (R00341, EC 4.1.1.49). Catalysed by phosphoenolpyruvate carboxykinase (ATP): PRSY57_1341800.
beta-D-Glucose => beta-D-Glucose 6-phosphate. ATP + beta-D-Glucose <=> ADP + beta-D-Glucose 6-phosphate (R01600, EC 2.7.1.1). Catalysed by hexokinase: PRSY57_0622400.
alpha-D-Glucose 6-phosphate <=> beta-D-Glucose 6-phosphate (R02739, EC 5.3.1.9). Catalysed by glucose-6-phosphate isomerase: PRSY57_1435300.
alpha-D-Glucose 6-phosphate <=> beta-D-Fructose 6-phosphate (R02740, EC 5.3.1.9). Catalysed by glucose-6-phosphate isomerase: PRSY57_1435300.
Acetate => Acetyl-CoA. ATP + Acetate + CoA <=> AMP + Diphosphate + Acetyl-CoA (R00235, EC 6.2.1.1). Catalysed by acetyl-CoA synthetase: PRSY57_0626200.
D-Glucose 1-phosphate <=> alpha-D-Glucose 6-phosphate (R00959, EC 5.4.2.2). Catalysed by phosphoglucomutase: PRSY57_1011900.

Modules complete in this genome:
Pyruvate oxidation, pyruvate => acetyl-CoA (M00307)
